One subsystem of EMBL GEMs Rhodospirillum rubrum ATCC 11170, a genome-scale metabolic model of Rhodospirillum rubrum ATCC 11170: 4 reactions and 3 genes.
The model file names no subsystems; reactions are grouped by the subsystem or pathway that their identifiers have in BiGG, VMH, KEGG or MetaCyc, so a group may be only a fragment of its pathway.

1. Adenylate kinase (d form)
   DAMP + DATP ⇌ 2 DADP  (cytosol)
   Genes: YP_427751.1

2. Adenylate kinase
   CMP + CTP ⇌ 2 CDP  (cytosol)
   Genes: YP_427751.1

3. Adenylate kinase
   CTP + DCMP ⇌ CDP + DCDP  (cytosol)
   Genes: YP_427751.1

4. Sulfate adenylyltransferase, EC 2.7.7.4
   ATP + H+ + Sulfate → Adenosine 5'-phosphosulfate + Diphosphate  (cytosol)
   Genes: YP_427376.1 and YP_427377.1

Subsystem: Nucleotides